Lipoic acid metabolism in Citrobacter europaeus
Subsystem of 1914243.6 (emmamglass/ProbioticsAndWomensHealth), a genome-scale metabolic model of Citrobacter europaeus. It holds 3 reactions and 3 genes.
The model file names no subsystems; reactions are grouped by the subsystem or pathway that their identifiers have in BiGG, VMH, KEGG or MetaCyc, so a group may be only a fragment of its pathway.
Identifiers like cbra:A6J81_09925 are KEGG genes, often of other species, which seem to stand in for this genome's matching genes.

1. octanoyl-[acp]:protein N6-octanoyltransferase (rxn07580_c), EC 2.3.1.181
   Apoprotein + Octanoyl-ACP <-> Protein N6-(octanoyl)lysine + H+ + ACP  (cytosol)
   Genes: cbra:A6J81_09925

2. ATP:lipoate adenylyltransferase (rxn15699_c), EC 2.7.7.63
   (R)-Lipoic acid + ATP -> PPi + Lipoyl-AMP  (cytosol)
   Genes: ece:Z5988 or cbra:A6J81_13540

3. rxn07585 (rxn07585_c), EC 2.7.7.63
   Lipoyl-AMP + Apoprotein <-> Protein N6-(lipoyl)lysine + AMP + 2 H+  (cytosol)
   Genes: ece:Z5988 or cbra:A6J81_13540